Organism: Suillus luteus UH-Slu-Lm8-n1. Proteins placed by automatic annotation (unreviewed entries).

Member: trehalose-phosphatase (EC 3.1.3.12). Genes: CY34DRAFT_18600 (A0A0D0AM89)
  alpha,alpha-trehalose 6-phosphate + H2O = alpha,alpha-trehalose + phosphate [RHEA:23420]

Pathway: trehalose biosynthesis (glycan biosynthesis) in Suillus luteus UH-Slu-Lm8-n1.
